# Protein biosynthesis > ribosome biogenesis > large ribosomal subunit (LSU) > LSU processome > pre-60S ribosomal subunit nuclear export

Organism: Erigeron canadensis
Source: MapMan bin assignment (PLAZA 5.0)

Protein biosynthesis > ribosome biogenesis > large ribosomal subunit (LSU) > LSU processome > pre-60S ribosomal subunit nuclear export > NOC export complexes (6):
- ECA234G0903
- ECA236G4689
- ECA233G6155
- ECA232G3953
- ECA234G4551
- ECA234G3781

Protein biosynthesis > ribosome biogenesis > large ribosomal subunit (LSU) > LSU processome > pre-60S ribosomal subunit nuclear export > export factor (ARX1) (2):
ECA236G1375, ECA247G1587

Protein biosynthesis > ribosome biogenesis > large ribosomal subunit (LSU) > LSU processome > pre-60S ribosomal subunit nuclear export > export factor (Bud20) (1):
- ECA248G0052

Protein biosynthesis > ribosome biogenesis > large ribosomal subunit (LSU) > LSU processome > pre-60S ribosomal subunit nuclear export > ATP-dependent export factor (MDN1) (2):
ECA232G3855, ECA232G4141

Protein biosynthesis > ribosome biogenesis > large ribosomal subunit (LSU) > LSU processome > pre-60S ribosomal subunit nuclear export > export factor (NMD3) (3):
ECA233G6065, ECA233G3127, ECA232G1503

Protein biosynthesis > ribosome biogenesis > large ribosomal subunit (LSU) > LSU processome > pre-60S ribosomal subunit nuclear export > export factor (MRT4) (1):
- ECA236G3864

Identifier: 17.1.2.2.2
Parent bin: Protein biosynthesis > ribosome biogenesis > large ribosomal subunit (LSU) > LSU processome
Child terms with annotated genes: Protein biosynthesis > ribosome biogenesis > large ribosomal subunit (LSU) > LSU processome > pre-60S ribosomal subunit nuclear export > NOC export complexes (6); Protein biosynthesis > ribosome biogenesis > large ribosomal subunit (LSU) > LSU processome > pre-60S ribosomal subunit nuclear export > export factor (ARX1) (2); Protein biosynthesis > ribosome biogenesis > large ribosomal subunit (LSU) > LSU processome > pre-60S ribosomal subunit nuclear export > export factor (Bud20) (1); Protein biosynthesis > ribosome biogenesis > large ribosomal subunit (LSU) > LSU processome > pre-60S ribosomal subunit nuclear export > ATP-dependent export factor (MDN1) (2); Protein biosynthesis > ribosome biogenesis > large ribosomal subunit (LSU) > LSU processome > pre-60S ribosomal subunit nuclear export > export factor (NMD3) (3); Protein biosynthesis > ribosome biogenesis > large ribosomal subunit (LSU) > LSU processome > pre-60S ribosomal subunit nuclear export > export factor (MRT4) (1)
